Glycine, serine, alanine, and threonine metabolism in Flavobacterium antarcticum DSM 19726
Subsystem of EMBL GEMs Flavobacterium antarcticum DSM 19726, a genome-scale metabolic model of Flavobacterium antarcticum DSM 19726. It holds 3 reactions and 2 genes.
The model file names no subsystems; reactions are grouped by the subsystem or pathway that their identifiers have in BiGG, VMH, KEGG or MetaCyc, so a group may be only a fragment of its pathway.

1. Glycine C acetyltransferase  irreversible, EC 2.3.1.37
   L-2-Amino-3-oxobutanoate + CoA -> Acetyl-CoA + Glycine  (cytosol)
   Genes: WP_022828987.1

2. L-allo-Threonine Aldolase, EC 4.1.2.5
   L-Allo-threonine -> Acetaldehyde + Glycine  (cytosol)
   Genes: WP_022827059.1

3. Threonine aldolase, EC 4.1.2.5
   L-Threonine -> Acetaldehyde + Glycine  (cytosol)
   Genes: WP_022827059.1